Vitamin B6 metabolism in Enterococcus massiliensis DSM 100308
Subsystem of AGORA2 Enterococcus massiliensis DSM 100308, a genome-scale metabolic model of Enterococcus massiliensis DSM 100308, version 2.01. It holds 7 reactions and 4 genes.

1. O-Phospho-4-hydroxy-L-threonine:2-oxoglutarate aminotransferase (OHPBAT), EC 2.6.1.52
   L-glutamate + 2-Oxo-3-hydroxy-4-phosphobutanoate <=> 2-Oxoglutarate + O-Phospho-4-hydroxy-L-threonine  (cytosol)
   Genes: BN1875_RS05120

2. 4-Hydroxy-L-threonine synthase (4HTHRS), EC 4.2.3.1
   H2O + O-Phospho-4-hydroxy-L-threonine => 4-Hydroxy-L-threonine + phosphate  (cytosol)
   Genes: BN1875_RS11310

3. Pyridoxine 5-Phosphate Oxidase (PDX5PO), EC 1.4.3.5
   O2 + Pyridoxine 5-phosphate => Hydrogen peroxide + Pyridoxal 5-phosphate  (cytosol)
   Genes: BN1875_RS07880

4. pyridoxine 5-phosphate oxidase (anaerboic (PDX5PO2), EC 1.4.3.5
   NAD+ + Pyridoxine 5-phosphate => H+ + NADH + Pyridoxal 5-phosphate  (cytosol)

5. Pyridoxamine Kinase (PYDAMK), EC 2.7.1.35
   ATP + Pyridoxamine => ADP + H+ + Pyridoxamine 5-phosphate  (cytosol)
   Genes: BN1875_RS02630

6. Pyridoxamine 5-Phosphate Oxidase (PYAM5POr), EC 1.4.3.5
   H2O + O2 + Pyridoxamine 5-phosphate => Hydrogen peroxide + Ammonium + Pyridoxal 5-phosphate  (cytosol)
   Genes: BN1875_RS07880

7. Pyridoxal Kinase (PYDXK), EC 2.7.1.35
   ATP + Pyridoxal => ADP + H+ + Pyridoxal 5-phosphate  (cytosol)
   Genes: BN1875_RS02630